L-lysine biosynthesis via DAP pathway in Catenovulum maritimum

Class: Amino-acid biosynthesis. Proteins placed by automatic annotation (unreviewed entries).

Sub-pathway: (S)-tetrahydrodipicolinate from L-aspartate
Step 1 of 4: aspartate kinase (EC 2.7.2.4). Genes: XM47_06800 (A0A0J8JMQ6)
  L-aspartate + ATP = 4-phospho-L-aspartate + ADP [RHEA:23776]
Step 1 of 4: aspartate kinase (EC 2.7.2.4); homoserine dehydrogenase (EC 1.1.1.3). Genes: thrA (XM47_00570, A0A0J8H0W9)
  L-aspartate + ATP = 4-phospho-L-aspartate + ADP [RHEA:23776]
  L-homoserine + NAD(+) = L-aspartate 4-semialdehyde + NADH + H(+) [RHEA:15757]
  L-homoserine + NADP(+) = L-aspartate 4-semialdehyde + NADPH + H(+) [RHEA:15761]
Step 2 of 4: aspartate-semialdehyde dehydrogenase (EC 1.2.1.11). Genes: asd (XM47_09275, A0A0J8GW67)
  L-aspartate 4-semialdehyde + phosphate + NADP(+) = 4-phospho-L-aspartate + NADPH + H(+) [RHEA:24284]
Step 3 of 4: 4-hydroxy-tetrahydrodipicolinate synthase (EC 4.3.3.7). Genes: dapA (XM47_16215, A0A0J8GMV1)
  L-aspartate 4-semialdehyde + pyruvate = (2S,4S)-4-hydroxy-2,3,4,5-tetrahydrodipicolinate + H2O + H(+) [RHEA:34171]
Step 4 of 4: 4-hydroxy-tetrahydrodipicolinate reductase (EC 1.17.1.8). Genes: dapB (XM47_09210, A0A0J8JLT7)
  (S)-2,3,4,5-tetrahydrodipicolinate + NADP(+) + H2O = (2S,4S)-4-hydroxy-2,3,4,5-tetrahydrodipicolinate + NADPH + H(+) [RHEA:35331]
  (S)-2,3,4,5-tetrahydrodipicolinate + NAD(+) + H2O = (2S,4S)-4-hydroxy-2,3,4,5-tetrahydrodipicolinate + NADH + H(+) [RHEA:35323]

Sub-pathway: LL-2,6-diaminopimelate from (S)-tetrahydrodipicolinate (succinylase route)
Step 1 of 3: 2,3,4,5-tetrahydropyridine-2,6-dicarboxylate N-succinyltransferase (EC 2.3.1.117). Genes: dapD (XM47_08840, A0A0J8GRJ9)
  (S)-2,3,4,5-tetrahydrodipicolinate + succinyl-CoA + H2O = (S)-2-succinylamino-6-oxoheptanedioate + CoA [RHEA:17325]
Step 3 of 3: succinyl-diaminopimelate desuccinylase (EC 3.5.1.18). Genes: dapE (XM47_10320, A0A0J8GQQ3)
  N-succinyl-(2S,6S)-2,6-diaminopimelate + H2O = (2S,6S)-2,6-diaminopimelate + succinate [RHEA:22608]

Sub-pathway: DL-2,6-diaminopimelate from LL-2,6-diaminopimelate
Step 1 of 1: diaminopimelate epimerase (EC 5.1.1.7). Genes: dapF (XM47_04210, A0A0J8JNL3)
  (2S,6S)-2,6-diaminopimelate = meso-2,6-diaminopimelate [RHEA:15393]

Sub-pathway: L-lysine from DL-2,6-diaminopimelate
Step 1 of 1: diaminopimelate decarboxylase (EC 4.1.1.20). Genes: lysA (XM47_10960, A0A0J8GWD2)
  meso-2,6-diaminopimelate + H(+) = L-lysine + CO2 [RHEA:15101]
